UDP-α-D-xylose biosynthesis

Organism: Oryza barthii
Source: ObarthiiCyc enzyme list, placed on PMN pathways by enzyme name (computationally predicted pathway/genome database)

Reactions in order:
[UDP-α-D-glucuronate biosynthesis (from UDP-glucose)]
1. UDP-α-D-glucose + H2O + 2 NAD+ => UDP-α-D-glucuronate + 2 NADH + 3 H+ (EC 1.1.1.22; UGD-RXN)
   enzyme: UDP-glucose 6-dehydrogenase, encoded by OBART04G22890, OBART03G03680, OBART03G03700, OBART03G22010, OBART03G25560, OBART03G34800, OBART12G10920
2. UDP-α-D-glucuronate + H+ => UDP-α-D-xylose + CO2 (EC 4.1.1.35; UDP-GLUCURONATE-DECARBOXYLASE-RXN)
   enzyme: UDP-xylose synthase, encoded by OBART03G12480, OBART03G12730, OBART07G05000, OBART01G13180, OBART05G13490, OBART01G45280, OBART07G26090

Genes (14): OBART04G22890, OBART03G03680, OBART03G03700, OBART03G22010, OBART03G25560, OBART03G34800, OBART12G10920, OBART03G12480, OBART03G12730, OBART07G05000, OBART01G13180, OBART05G13490, OBART01G45280, OBART07G26090

Identifier: PWY-4821
Synonyms: UDP-xylose biosynthesis; UDP-D-xylose biosynthesis
Pathway class: UDP-sugar Biosynthesis
Part of: UDP-sugars interconversion
Sub-pathways: UDP-α-D-glucuronate biosynthesis (from UDP-glucose)
Linked pathways: UDP-α-D-glucose -> UDP-α-D-glucose biosynthesis I
Evidence in the reference record: computational

Summary (from the reference record of this pathway):
General Information: UDP-xylose (UDP-Xyl) is a nucleotide sugar involved in the synthesis of diverse plant cell wall hemicellulose (xyloglucan, xylan) and minor plant metabolites. Moreover, UDP-Xyl is required for the synthesis of glycoproteins, animal proteoglycans and fungal polysaccharides (for review see [PMID 12481102]). This Pathway in Plants: In plants, the biosynthesis of UDP-Xyl occurs both in the cytosol and in membrane-bound compartments. The major biosynthesis route occurs through the conversion of UDP-glucose (UDP-Glc). This conversion involves two enzymatic steps: the oxidation of UDP-Glc to UDP-glucuronate (UDP-GlcA) by a UDP-Glc dehydrogenase and the subsequent decarboxylation to UDP-Xyl by a UDP-GlcA decarboxylase. Regulation of these enzymes is important in understanding the partitioning of carbon into hemicellulose away from starch, sucrose and cellulose, which are irreversible processes. Biochemical evidence suggests that the timing of expression of UDP-Glc dehydrogenase and to some extent that of UDP-GlcA decarboxylase may control the flux of carbon into hemicellulose in vascular differentiating tissues. Key Notes on the Enzymes: In plants, two different types of UDP-Glc dehydrogenases have been identified so far: the first type, exemplified by the UDP-Glc dehydrogenase isolated from soybean nodules [PMID 8938413], has a unique catalytic activity towards UDP-Glc (EC 1.1.1.22); the second type exemplified by the mammalian-like tobacco dehydrogenase [PMID 15821883] has dual dehydrogenase activities towards UDP-Glc (EC 1.1.1.22) and ethanol (EC 1.1.1.1). Similarly, biochemical analysis of UDP-glucuronate decarboxylases suggests that this enzyme may come in different forms [PMID 15821883].
